Organism: Intrasporangium oryzae NRRL B-24470. Proteins placed by automatic annotation (unreviewed entries).

Member: phenylacetate--CoA ligase (EC 6.2.1.30). Genes: N865_00040 (W9G7H3)
  2-phenylacetate + ATP + CoA = phenylacetyl-CoA + AMP + diphosphate [RHEA:20956]

Pathway: phenylacetate degradation (aromatic compound metabolism) in Intrasporangium oryzae NRRL B-24470.
